AGORA2 Pelomonas saccharophila DSM 654: Valine, leucine, and isoleucine metabolism
Organism: Pelomonas saccharophila DSM 654
34 reactions and 33 genes.
Reactions are grouped by the subsystem they have in other AGORA2 strains.

- (R)-2,3-Dihydroxy-3-methylpentanoate + NADP+ <=> (R)-3-Hydroxy-3-methyl-2-oxopentanoate + H+ + NADPH in the cytoplasm. (R)-2,3-Dihydroxy-3-methylpentanoate:NADP+ oxidoreductase (EC 1.1.1.86), encoded by Pelomonas_saccharophila_DSM_654__.RAST.CDS.2141.
- (S)-2-Aceto-2-hydroxybutanoate <=> (R)-3-Hydroxy-3-methyl-2-oxopentanoate in the cytoplasm. (S)-2-Aceto-2-hydroxybutanoate isomerase (EC 1.1.1.86, 5.4.99.3), encoded by Pelomonas_saccharophila_DSM_654__.RAST.CDS.2141.
- (S)-3-Hydroxyisobutyryl-CoA + H2O => 3-hydroxy-2-methylpropanoate + CoA + H+ in the cytoplasm. 3-hydroxyisobutyryl-CoA hydrolase (EC 3.1.2.4), encoded by Pelomonas_saccharophila_DSM_654__.RAST.CDS.588.
- 3-hydroxy-2-methylpropanoate + NAD+ => 2-methyl-3-oxopropanoate + H+ + NADH in the cytoplasm. 3 hydroxyisobutyrate dehydrogenase (EC 1.1.1.31), encoded by Pelomonas_saccharophila_DSM_654__.RAST.CDS.1270 or Pelomonas_saccharophila_DSM_654__.RAST.CDS.829 or Pelomonas_saccharophila_DSM_654__.RAST.CDS.3899.
- 2-methyl-3-oxopropanoate + CoA + NAD+ => CO2 + NADH + Propanoyl-CoA in the cytoplasm. methylmalonate-semialdehyde dehydrogenase (EC 1.2.1.27), encoded by Pelomonas_saccharophila_DSM_654__.RAST.CDS.1350 or Pelomonas_saccharophila_DSM_654__.RAST.CDS.4669.
- 2 isobutyryl-CoA(4-) + O2 => 2 2-Methylprop-2-enoyl-CoA + 2 H2O in the cytoplasm. acyl-CoA dehydrogenase (Isobutiryl-CoA) (EC 1.3.8.1), encoded by Pelomonas_saccharophila_DSM_654__.RAST.CDS.1206 or Pelomonas_saccharophila_DSM_654__.RAST.CDS.1492 or Pelomonas_saccharophila_DSM_654__.RAST.CDS.4769.
- (R)-2,3-Dihydroxy-3-methylbutanoate => 3-methyl-2-oxobutanoate + H2O in the cytoplasm. dihydroxy-acid dehydratase (2,3-dihydroxy-3-methylbutanoate) (EC 4.2.1.9), encoded by Pelomonas_saccharophila_DSM_654__.RAST.CDS.4433.
- 3-Carboxy-3-hydroxy-4-methylpentanoate + CoA + H+ <=> 3-methyl-2-oxobutanoate + Acetyl-CoA + H2O in the cytoplasm. 3-methyl-2-oxobutanoate synthase (EC 2.3.3.13, 4.1.3.12), encoded by Pelomonas_saccharophila_DSM_654__.RAST.CDS.2137 or Pelomonas_saccharophila_DSM_654__.RAST.CDS.2138.
- H2O + NAD+ + L-valine <=> 3-methyl-2-oxobutanoate + H+ + NADH + Ammonium in the cytoplasm. Valine dehydrogenase (NAD+) (EC 1.4.1.23), encoded by Pelomonas_saccharophila_DSM_654__.RAST.CDS.469.
- 2-Oxoglutarate + L-valine <=> 3-methyl-2-oxobutanoate + L-glutamate in the cytoplasm. Valine Transaminase (EC 2.6.1.42, 2.6.1.6), encoded by Pelomonas_saccharophila_DSM_654__.RAST.CDS.213.
- 2-Oxoglutarate + L-isoleucine <=> 3-methyl-2-oxopentanoate + L-glutamate in the cytoplasm. Isoleucine Transaminase (EC 2.6.1.42), encoded by Pelomonas_saccharophila_DSM_654__.RAST.CDS.213.
- 3-methyl-2-oxopentanoate + CoA + NAD+ => 2-methylbutanoyl-CoA(4-) + CO2 + NADH in the cytoplasm. 2-oxoisovalerate dehydrogenase (acylating; 3-methyl-2-oxopentanoate) (EC 1.2.1.25), no gene assigned.
- 2 2-methylbutanoyl-CoA(4-) + O2 => 2 2-methylcrotonoyl-CoA(4-) + 2 H2O in the cytoplasm. (S)-2-methylbutanoyl-CoA:oxygen 2,3-oxidoreductase (EC 1.3.8.1), encoded by Pelomonas_saccharophila_DSM_654__.RAST.CDS.4769 or Pelomonas_saccharophila_DSM_654__.RAST.CDS.1206 or Pelomonas_saccharophila_DSM_654__.RAST.CDS.1492.
- 2-Oxoglutarate + L-leucine <=> 4-methyl-2-oxopentanoate + L-glutamate in the cytoplasm. Leucine Transaminase (EC 2.6.1.42, 2.6.1.6, 2.6.1.67), encoded by Pelomonas_saccharophila_DSM_654__.RAST.CDS.213.
- 4-methyl-2-oxopentanoate + CoA + NAD+ <=> CO2 + Isovaleryl-CoA + NADH in the cytoplasm. 2-oxoisovalerate dehydrogenase (acylating; 4-methyl-2-oxopentaoate) (EC 1.2.1.25), no gene assigned.
- FAD + Isovaleryl-CoA <=> 3-methylbut-2-enoyl-CoA(4-) + FADH2 in the cytoplasm. 3-Methylbutanoyl-CoA:(acceptor) 2,3-oxidoreductase (EC 1.3.8.4), encoded by Pelomonas_saccharophila_DSM_654__.RAST.CDS.1476.
- 3-methylbut-2-enoyl-CoA(4-) + ATP + Bicarbonate <=> trans-3-methylglutaconyl-CoA(5-) + ADP + H+ + phosphate in the cytoplasm. Methylcrotonyl-CoA carboxylase (EC 6.4.1.4), encoded by Pelomonas_saccharophila_DSM_654__.RAST.CDS.2528 or (Pelomonas_saccharophila_DSM_654__.RAST.CDS.2517 and unknown gene).
- Hydroxymethylglutaryl-CoA <=> trans-3-methylglutaconyl-CoA(5-) + H2O in the cytoplasm. (S)-3-Hydroxy-3-methylglutaryl-CoA hydro-lyase (EC 4.2.1.18), encoded by Pelomonas_saccharophila_DSM_654__.RAST.CDS.44 or Pelomonas_saccharophila_DSM_654__.RAST.CDS.2521.
- (R)-2,3-Dihydroxy-3-methylpentanoate => 3-methyl-2-oxopentanoate + H2O in the cytoplasm. Dihydroxy-acid dehydratase (2,3-dihydroxy-3-methylpentanoate) (EC 4.2.1.9), encoded by Pelomonas_saccharophila_DSM_654__.RAST.CDS.4433.
- 3-Carboxy-2-hydroxy-4-methylpentanoate + NAD+ <=> 3-Carboxy-4-methyl-2-oxopentanoate + H+ + NADH in the cytoplasm. 3-isopropylmalate dehydrogenase (EC 1.1.1.85), encoded by Pelomonas_saccharophila_DSM_654__.RAST.CDS.560.
- 3-Carboxy-2-hydroxy-4-methylpentanoate <=> 2-Isopropylmaleate + H2O in the cytoplasm. 3-isopropylmalate dehydratase (EC 4.2.1.33), encoded by Pelomonas_saccharophila_DSM_654__.RAST.CDS.559 or Pelomonas_saccharophila_DSM_654__.RAST.CDS.558 or (Pelomonas_saccharophila_DSM_654__.RAST.CDS.559 and Pelomonas_saccharophila_DSM_654__.RAST.CDS.558).
- 2-Isopropylmaleate + H2O <=> 3-Carboxy-3-hydroxy-4-methylpentanoate in the cytoplasm. 2-isopropylmalate hydratase (EC 4.2.1.33), encoded by Pelomonas_saccharophila_DSM_654__.RAST.CDS.559 or Pelomonas_saccharophila_DSM_654__.RAST.CDS.558 or (Pelomonas_saccharophila_DSM_654__.RAST.CDS.558 and Pelomonas_saccharophila_DSM_654__.RAST.CDS.559).
- (R)-2,3-Dihydroxy-3-methylbutanoate + NADP+ <=> (S)-2-Acetolactate + H+ + NADPH in the cytoplasm. ketol-acid reductoisomerase (2,3-dihydroxy-3-methylbutanoate) (EC 1.1.1.86), encoded by Pelomonas_saccharophila_DSM_654__.RAST.CDS.2141.
- (S)-2-Acetolactate + Thiamine diphosphate <=> Hydroxy ethyl Thiamin diphosphate + Pyruvate in the cytoplasm. 2-Acetolactate pyruvate-lyase (carboxylating) (EC 2.2.1.6), encoded by Pelomonas_saccharophila_DSM_654__.RAST.CDS.2143 and Pelomonas_saccharophila_DSM_654__.RAST.CDS.2142.
- 2-Oxobutanoate + Hydroxy ethyl Thiamin diphosphate <=> (S)-2-Aceto-2-hydroxybutanoate + Thiamine diphosphate in the cytoplasm. (S)-2-Aceto-2-hydroxybutanoate pyruvate-lyase (carboxylating) (EC 2.2.1.6), encoded by Pelomonas_saccharophila_DSM_654__.RAST.CDS.2142 and Pelomonas_saccharophila_DSM_654__.RAST.CDS.2143.
- H+ + Pyruvate + Thiamine diphosphate => CO2 + Hydroxy ethyl Thiamin diphosphate in the cytoplasm. pyruvatethiamin diphosphate acetaldehydetransferase (EC 2.2.1.6), encoded by (Pelomonas_saccharophila_DSM_654__.RAST.CDS.2142 and Pelomonas_saccharophila_DSM_654__.RAST.CDS.2143) or Pelomonas_saccharophila_DSM_654__.RAST.CDS.4239.
- S-Acetyldihydrolipoamide + Thiamine diphosphate => Hydroxy ethyl Thiamin diphosphate + lipoamide in the cytoplasm. Lipoamide synthase (EC 1.2.4.1), encoded by Pelomonas_saccharophila_DSM_654__.RAST.CDS.4239.
- (S)-2-Acetolactate <=> 2-Oxo-3-hydroxyisovalerate in the cytoplasm. (S)-2-Acetolactate isomerase (EC 5.4.99.3, 1.1.1.86), encoded by Pelomonas_saccharophila_DSM_654__.RAST.CDS.2141.
- (R)-2,3-Dihydroxy-3-methylbutanoate + NADP+ <=> 2-Oxo-3-hydroxyisovalerate + H+ + NADPH in the cytoplasm. ketol-acid reductoisomerase (2,3-dihydroxy-3-methylbutanoate) (EC 1.1.1.86), encoded by Pelomonas_saccharophila_DSM_654__.RAST.CDS.2141.
- H2O + L-leucine + NAD+ => 4-methyl-2-oxopentanoate + H+ + NADH + Ammonium in the cytoplasm. L-leucine:NAD+ oxidoreductase(deaminating) irreversible, encoded by Pelomonas_saccharophila_DSM_654__.RAST.CDS.469.
- H2O + L-isoleucine + NAD+ => 3-methyl-2-oxopentanoate + H+ + NADH + Ammonium in the cytoplasm. ile-L[c]:nad[c]+ oxidoreductase(deaminating) irreversible, encoded by Pelomonas_saccharophila_DSM_654__.RAST.CDS.469.
- 2-methylacetoacetyl-CoA(4-) + CoA => Acetyl-CoA + Propanoyl-CoA in the cytoplasm. 2-Methylacetyl-CoA thiolase (EC 2.3.1.16), encoded by Pelomonas_saccharophila_DSM_654__.RAST.CDS.3898 or Pelomonas_saccharophila_DSM_654__.RAST.CDS.2202 or Pelomonas_saccharophila_DSM_654__.RAST.CDS.1268 or Pelomonas_saccharophila_DSM_654__.RAST.CDS.1207 or Pelomonas_saccharophila_DSM_654__.RAST.CDS.1488.
- CoA + 3-oxopropanoate + NAD+ => Acetyl-CoA + CO2 + NADH in the cytoplasm. methylmalonate-semialdehyde dehydrogenase (malonic semialdehyde) (EC 1.2.1.27), encoded by Pelomonas_saccharophila_DSM_654__.RAST.CDS.4669 or Pelomonas_saccharophila_DSM_654__.RAST.CDS.1350.
- Acetoacetate + Succinyl-CoA => Acetoacetyl-CoA + Succinate in the cytoplasm. 3-oxoacid CoA-transferase (Succinyl-CoA: acetoacetate) (EC 2.8.3.5), encoded by Pelomonas_saccharophila_DSM_654__.RAST.CDS.703 or Pelomonas_saccharophila_DSM_654__.RAST.CDS.704.